Organism: Leptospira andrefontaineae. Proteins placed by automatic annotation (unreviewed entries).

Other members. Genes: EHO65_19390 (A0A4R9GYB6)

Pathway: fatty acid beta-oxidation (lipid metabolism) in Leptospira andrefontaineae.
